Pathway: Methane metabolism - Dehalococcoides mccartyi BAV1
KEGG pathway deb00680
Organism: Dehalococcoides mccartyi BAV1 (Prokaryotes > Bacteria > Chloroflexota > Dehalococcoides)
Derived from the reference map by orthology, which does not show that the pathway is active here.
Class: Metabolism > Energy metabolism

Methane is metabolized principally by methanotrophs and methanogens in the global carbon cycle. Methanotrophs consume methane as the only source of carbon, while methanogens produce methane as a metabolic byproduct. Methylotrophs, which are microorganisms that can obtain energy for growth by oxidizing one-carbon compounds, such as methanol and methane, are situated between methanotrophs and methanogens. Methanogens can obtain energy for growth by converting a limited number of substrates to methane under anaerobic conditions. Three types of methanogenic pathways are known: CO2 to methane, methanol to methane, and acetate to methane. Methanogens use 2-mercaptoethanesulfonate (CoM; coenzyme M) as the terminal methyl carrier in methanogenesis and have four enzymes for CoM biosynthesis. Coenzyme B-Coenzyme M heterodisulfide reductase (Hdr), requiring for the final reaction steps of methanogenic pathway, is divided into two types: cytoplasmic HdrABC in most methanogens and membrane-bound HdrED in Methanosarcina species. In methanotrophs and methyltrophs methane is oxidized to form formaldehyde, which is at the diverging point for further oxidation to CO2 for energy source and assimilation for biosynthesis. There are three pathways that convert formaldehyde to C2 or C3 compounds: serine pathway, ribulose monophosphate pathway, and xylulose monophosphate pathway. The first two pathways are found in prokaryotes and the third is found in yeast. As a special case of methylotrophs, various amines can be used as carbon sources in trimethylamine metabolism.

## Reactions
* Glycine => L-Serine. 5,10-Methylenetetrahydrofolate + Glycine + H2O <=> Tetrahydrofolate + L-Serine (R00945, EC 2.1.2.1). Catalysed by glycine hydroxymethyltransferase: DehaBAV1_0413.
* 2-Phospho-D-glycerate <=> Phosphoenolpyruvate. 2-Phospho-D-glycerate <=> Phosphoenolpyruvate + H2O (R00658, EC 4.2.1.11). Catalysed by enolase 1/2/3: DehaBAV1_0568.
* Oxaloacetate => (S)-Malate. (S)-Malate + NAD+ <=> Oxaloacetate + NADH + H+ (R00342, EC 1.1.1.37). Catalysed by malate dehydrogenase: DehaBAV1_0428.
* Coenzyme M 7-mercaptoheptanoylthreonine-phosphate heterodisulfide => Coenzyme B + Coenzyme M. Coenzyme B + Coenzyme M + 2 Reduced ferredoxin + 2 H+ <=> Coenzyme M 7-mercaptoheptanoylthreonine-phosphate heterodisulfide + 2 Oxidized ferredoxin + 2 Hydrogen (R11943, EC 1.8.98.5). Catalysed by F420-non-reducing hydrogenase large subunit: DehaBAV1_0588; F420-non-reducing hydrogenase small subunit: DehaBAV1_0587.
* Acetate <=> Acetyl-CoA. ATP + Acetate + CoA <=> AMP + Diphosphate + Acetyl-CoA (R00235, EC 6.2.1.1). Catalysed by acetyl-CoA synthetase: DehaBAV1_1019.
* Acetyl-CoA => 5-Methyl-5,6,7,8-tetrahydromethanopterin. Acetyl-CoA + 5,6,7,8-Tetrahydromethanopterin <=> CoA + 5-Methyl-5,6,7,8-tetrahydromethanopterin + CO (R09096). Catalysed by acetyl-CoA decarbonylase/synthase, CODH/ACS complex subunit delta: DehaBAV1_0636; acetyl-CoA decarbonylase/synthase, CODH/ACS complex subunit gamma: DehaBAV1_0634.
* (2R)-3-Sulfolactate => 3-Sulfopyruvate. (2R)-3-Sulfolactate + NAD+ <=> 3-Sulfopyruvate + NADH + H+ (R07136, EC 1.1.1.37). Catalysed by malate dehydrogenase: DehaBAV1_0428.
* Glycerone phosphate <=> D-Fructose 1,6-bisphosphate. D-Fructose 1,6-bisphosphate <=> Glycerone phosphate + D-Glyceraldehyde 3-phosphate (R01068, EC 4.1.2.13). Catalysed by fructose 1,6-bisphosphate aldolase/phosphatase: DehaBAV1_1034.
* D-Fructose 1,6-bisphosphate => D-Fructose 6-phosphate. D-Fructose 1,6-bisphosphate + H2O <=> D-Fructose 6-phosphate + Orthophosphate (R00762, EC 3.1.3.11). Catalysed by fructose 1,6-bisphosphate aldolase/phosphatase: DehaBAV1_1034.
* D-Fructose 6-phosphate => D-Fructose 1,6-bisphosphate. ATP + D-Fructose 6-phosphate <=> ADP + D-Fructose 1,6-bisphosphate (R00756, EC 2.7.1.11). Catalysed by 6-phosphofructokinase 2: DehaBAV1_1157.
* 3-Phospho-D-glycerate => 3-Phosphonooxypyruvate. 3-Phospho-D-glycerate + NAD+ <=> 3-Phosphonooxypyruvate + NADH + H+ (R01513, EC 1.1.1.95). Catalysed by D-3-phosphoglycerate dehydrogenase / 2-oxoglutarate reductase: DehaBAV1_0574.
* CO2 <=> CO. CO + H2O + 2 Oxidized ferredoxin <=> CO2 + 2 Reduced ferredoxin + 2 H+ (R07157, EC 1.2.7.4). Catalysed by anaerobic carbon-monoxide dehydrogenase iron sulfur subunit: DehaBAV1_0962.
* CO => Acetyl-CoA. Acetyl-CoA + Tetrahydrosarcinapterin <=> CoA + 5-Methyl-H4SPT + CO (R10219). Catalysed by acetyl-CoA decarbonylase/synthase, CODH/ACS complex subunit delta: DehaBAV1_0636; acetyl-CoA decarbonylase/synthase, CODH/ACS complex subunit gamma: DehaBAV1_0634.
* L-Serine => 5,10-Methylenetetrahydromethanopterin. L-Serine + 5,6,7,8-Tetrahydromethanopterin <=> 5,10-Methylenetetrahydromethanopterin + Glycine + H2O (R09099, EC 2.1.2.1). Catalysed by glycine hydroxymethyltransferase: DehaBAV1_0413.
* 2-Phospho-D-glycerate <=> 3-Phospho-D-glycerate (R01518, EC 5.4.2.12). Catalysed by 2,3-bisphosphoglycerate-independent phosphoglycerate mutase: DehaBAV1_0673, DehaBAV1_1380.
* Formate => CO2. Formate + NAD+ <=> H+ + CO2 + NADH (R00519, EC 1.17.1.9). Catalysed by formate dehydrogenase major subunit: DehaBAV1_0165; formate dehydrogenase iron-sulfur subunit: DehaBAV1_0256.
* Acetyl-CoA => Pyruvate. 2 Reduced ferredoxin + Acetyl-CoA + CO2 + 2 H+ <=> 2 Oxidized ferredoxin + Pyruvate + CoA (R01196, EC 1.2.7.1). Catalysed by pyruvate ferredoxin oxidoreductase alpha subunit: DehaBAV1_0658; pyruvate ferredoxin oxidoreductase beta subunit: DehaBAV1_0659; pyruvate ferredoxin oxidoreductase delta subunit: DehaBAV1_0657; pyruvate ferredoxin oxidoreductase gamma subunit: DehaBAV1_0656.
* Pyruvate => Phosphoenolpyruvate. ATP + Pyruvate + H2O <=> AMP + Phosphoenolpyruvate + Orthophosphate (R00199, EC 2.7.9.2). Catalysed by pyruvate, water dikinase: DehaBAV1_0529.
* Coenzyme F420 => Reduced coenzyme F420. Coenzyme F420 + Hydrogen <=> Reduced coenzyme F420 (R03025, EC 1.12.98.1). Catalysed by coenzyme F420 hydrogenase subunit beta: DehaBAV1_0139; coenzyme F420 hydrogenase subunit delta: DehaBAV1_0589.

## Compounds on the reference map, across all species
CO2; Pyruvate; Acetyl-CoA; Acetate; Oxaloacetate; Glycine; Glyoxylate; Formate; L-Serine; Formaldehyde; Phosphoenolpyruvate; L-Tyrosine; D-Fructose 6-phosphate; Tetrahydrofolate; Glycerone phosphate; D-Glyceraldehyde 3-phosphate; Methanol; 5,10-Methylenetetrahydrofolate; (S)-Malate; Hydroxypyruvate; Glycerone; 3-Phospho-D-glycerate; D-Ribulose 5-phosphate; Methylamine; Acetyl phosphate; D-Xylulose 5-phosphate; CO; D-Glycerate; 2-Oxoadipate; D-Fructose 1,6-bisphosphate; Tyramine; Dimethylamine; Trimethylamine; Sulfoacetaldehyde; 2-Phospho-D-glycerate; Methanofuran; Coenzyme F420; Formylmethanofuran; O-Phospho-L-serine; S-Formylglutathione; N-Methyl-L-glutamate; Reduced coenzyme F420; Trimethylamine N-oxide; 5,6,7,8-Tetrahydromethanopterin; 5-Formyl-5,6,7,8-tetrahydromethanopterin; Methane; 3-Phosphonooxypyruvate; Coenzyme M; 2-(Methylthio)ethanesulfonate; 5,10-Methenyltetrahydromethanopterin; L-Malyl-CoA; 5,10-Methylenetetrahydromethanopterin; 5-Methyl-5,6,7,8-tetrahydromethanopterin; Coenzyme B; 5-Amino-6-(1-D-ribitylamino)uracil; Coenzyme M 7-mercaptoheptanoylthreonine-phosphate heterodisulfide; 3-Sulfopyruvate; D-arabino-Hex-3-ulose 6-phosphate; (2R)-O-Phospho-3-sulfolactate; (2R)-3-Sulfolactate; S-(Hydroxymethyl)glutathione; (R)-(Homo)2-citrate; 2-Oxopimelate; 2-Oxosuberate; 7-Oxoheptanoic acid; 7-Mercaptoheptanoic acid; 7-Mercaptoheptanoylthreonine; (-)-threo-Iso(homo)2-citrate; (R)-(Homo)3-citrate; (-)-threo-Iso(homo)3-citrate; 5-Methyl-H4SPT; Tetrahydrosarcinapterin; Coenzyme F420-3; Coenzyme F420-1; Coenzyme F420-0; 7,8-Didemethyl-8-hydroxy-5-deazariboflavin; (2S)-Lactyl-2-diphospho-5'-guanosine; (2S)-2-Phospholactate; cis-(Homo)2-aconitate; cis-(Homo)3-aconitate; gamma-Glutamyltyramine; (5-Formylfuran-3-yl)methyl phosphate; [5-(Aminomethyl)furan-3-yl]methyl phosphate; [5-(Aminomethyl)furan-3-yl]methyl diphosphate; (4-{4-[2-(gamma-L-Glutamylamino)ethyl]phenoxymethyl}furan-2-yl)methanamine; 5-Amino-5-(4-hydroxybenzyl)-6-(D-ribitylimino)-5,6-dihydrouracil; Dehydro coenzyme F420-0; Enolpyruvoyl-2-diphospho-5'-guanosine

## Related pathways
* Glycolysis / Gluconeogenesis; Pentose phosphate pathway; Glycine, serine and threonine metabolism; Lysine biosynthesis; Glyoxylate and dicarboxylate metabolism; Other carbon fixation pathways; Riboflavin metabolism; Folate biosynthesis; Nitrogen metabolism; Sulfur metabolism
